A KEGG organism pathway
Organism: Equus asinus (ass) (Eukaryotes > Animals > Mammals > Perissodactyla)
Derived from the reference map by orthology, which does not show that the pathway is active here.

[Interactions and regulation (reference wiring, genes placed by orthology)]
* Key: -> activation, -| inhibition, => induced expression, =| repressed expression, --- binding, -+- dissociation, ..> indirect effect, -/- lost interaction, ... state change.
* EGF -> EGFR group (EGFR, PDGFRA, PDGFRB, KIT, INSR)
* EGFR group -> GRB2; SHC1 group (SHC1, SHC2, SHC3, SHC4); GAB1/GAB2; PTPN11/106845198 [PTPN11]; PIK3CA group (PIK3CA, PIK3CD, PIK3CB, PIK3R3, PIK3R2, PIK3R1)
* SHC1 group -> SOS1/SOS2
* SOS1/SOS2 -> HRAS group (HRAS, KRAS, NRAS, MRAS, RRAS, RRAS2, 106829397 [KRAS])
* HRAS group -> 123286146 [RALGDS]/123286149 [RALGDS]/123286150 [RALGDS]
* 123286146 [RALGDS]/123286149 [RALGDS]/123286150 [RALGDS] -> RALA/RALB
* RALA/RALB -> PLD2/PLD1
* PLD2/PLD1 -> Phosphatidate
* Phosphatidate -> MTOR; SPHK1/SPHK2; RAF1/106830991 [RAF1]; PIP5K1C/PIP5K1B/PIP5K1A
* RAF1/106830991 [RAF1] -> MAP2K1/MAP2K2 (phosphorylation)
* MAP2K1/MAP2K2 -> MAPK3/MAPK1 (phosphorylation)
* SPHK1/SPHK2 -> Sphingosine 1-phosphate
* PIP5K1C/PIP5K1B/PIP5K1A -> 1-Phosphatidyl-D-myo-inositol 4,5-bisphosphate
* 1-Phosphatidyl-D-myo-inositol 4,5-bisphosphate -> PLD2/PLD1
* GRB2 -> SOS1/SOS2
* PTPN11/106845198 [PTPN11] -> SOS1/SOS2
* GAB1/GAB2 -> SOS1/SOS2
* PIK3CA group -> Phosphatidylinositol-3,4,5-trisphosphate
* Phosphatidylinositol-3,4,5-trisphosphate -> AKT3/AKT1/AKT2; ARF1/ARF6/106836492 [ARF1_2]; RHOA
* AKT3/AKT1/AKT2 -| TSC1/TSC2 (phosphorylation)
* TSC1/TSC2 -| RHEB
* RHEB -> MTOR
* RHOA -> PLD2/PLD1
* ARF1/ARF6/106836492 [ARF1_2] -> PLD2/PLD1
* PDGFA group (PDGFA, PDGFB, PDGFC, PDGFD) -> EGFR group
* KITLG -> EGFR group
* INS -> EGFR group
* PLCG1/PLCG2 -> D-myo-Inositol 1,4,5-trisphosphate; Diacylglycerol
* Diacylglycerol -> PRKCA
* PRKCA -> PLD2/PLD1
* F2 -> AGTR1 group (AGTR1, F2R, GRM1, GRM2, GRM3, GRM4, GRM5, GRM6, GRM7, GRM8, AVPR1A, AVPR1B, AVPR2, LPAR1, LPAR2, LPAR3, LPAR4, LPAR5, LPAR6, PTGFR, LOC106838440, LOC106838436)
* AGTR1 group -> PLCB4 group (PLCB4, PLCB1, PLCB3, PLCB2) (indirect effect)
* AGTR1 group -> GNA12; GNA13; GNAS/106825115 [GNAS]
* GNA12 -> PTK2B
* PTK2B -> RHOA
* PLCB4 group -> Diacylglycerol
* GNAS/106825115 [GNAS] -> ADCY1 group (ADCY1, ADCY2, ADCY3, ADCY4, ADCY5, ADCY6, ADCY7, ADCY8, ADCY9)
* ADCY1 group -> 3',5'-Cyclic AMP
* 3',5'-Cyclic AMP -> RAPGEF3/RAPGEF4
* RAPGEF3/RAPGEF4 -> RRAS/RRAS2
* RRAS/RRAS2 -> PLD2/PLD1
* GNA13 -> PIK3CG/PIK3R6/PIK3R5
* PIK3CG/PIK3R6/PIK3R5 -> Phosphatidylinositol-3,4,5-trisphosphate
* Phosphatidylinositol-3,4,5-trisphosphate -> CYTH4 group (CYTH4, CYTH2, CYTH3, CYTH1)
* CYTH4 group -> ARF1/106836492 [ARF1_2]
* ARF1/106836492 [ARF1_2] -> PLD2/PLD1
* AGT -> AGTR1 group
* 106827306 [IGH] -> FCER1A group (FCER1A, MS4A2, FCER1G, LOC106836365)
* FCER1A group -> FYN; SYK
* FYN -> GAB2 (phosphorylation)
* GAB2 -> PIK3CA group
* SYK -> GAB2 (phosphorylation)
* AVP -> AGTR1 group
* Prostaglandin F2alpha -> AGTR1 group
* 1-Acyl-sn-glycerol 3-phosphate -> AGTR1 group
* L-Glutamate -> AGTR1 group
* CXCL8 -> AGTR1 group

[Genes]
* PIP5K1C (106832317): phosphatidylinositol 4-phosphate 5-kinase type-1 gamma isoform X1 [K00889; EC 2.7.1.68]
* PIP5K1B (106834849): phosphatidylinositol 4-phosphate 5-kinase type-1 beta isoform X1 [K00889; EC 2.7.1.68]
* PIP5K1A (106846511): phosphatidylinositol 4-phosphate 5-kinase type-1 alpha isoform X1 [K00889; EC 2.7.1.68]
* DGKK (106822121): diacylglycerol kinase kappa [K00901; EC 2.7.1.107]
* DGKQ (106825420): LOW QUALITY PROTEIN: diacylglycerol kinase theta [K00901; EC 2.7.1.107]
* DGKI (106829983): diacylglycerol kinase iota isoform X1 [K00901; EC 2.7.1.107]
* DGKG (106834547): diacylglycerol kinase gamma isoform X1 [K00901; EC 2.7.1.107]
* DGKB (106838010): diacylglycerol kinase beta isoform X1 [K00901; EC 2.7.1.107]
* DGKA (106841300): diacylglycerol kinase alpha isoform X1 [K00901; EC 2.7.1.107]
* DGKE (106843848): diacylglycerol kinase epsilon isoform X1 [K00901; EC 2.7.1.107]
* DGKZ (106843931): diacylglycerol kinase zeta isoform X1 [K00901; EC 2.7.1.107]
* DGKD (106844853): diacylglycerol kinase delta isoform X1 [K00901; EC 2.7.1.107]
* DGKH (106847557): diacylglycerol kinase eta isoform X7 [K00901; EC 2.7.1.107]
* PIK3CA (106829313): phosphatidylinositol 4,5-bisphosphate 3-kinase catalytic subunit alpha isoform isoform X1 [K00922; EC 2.7.1.153]
* PIK3CD (106836695): phosphatidylinositol 4,5-bisphosphate 3-kinase catalytic subunit delta isoform isoform X1 [K00922; EC 2.7.1.153]
* PIK3CB (106838100): phosphatidylinositol 4,5-bisphosphate 3-kinase catalytic subunit beta isoform [K00922; EC 2.7.1.153]
* PLPP3 (106833476): phospholipid phosphatase 3 isoform X2 [K01080; EC 3.1.3.4, 3.1.3.113, 3.1.3.114, 3.1.3.115]
* PLPP1 (106843361): phospholipid phosphatase 1 isoform X1 [K01080; EC 3.1.3.4, 3.1.3.113, 3.1.3.114, 3.1.3.115]
* PLPP2 (106846459): phospholipid phosphatase 2 isoform X1 [K01080; EC 3.1.3.4, 3.1.3.113, 3.1.3.114, 3.1.3.115]
* PLD2 (106844149): phospholipase D2 isoform X1 [K01115; EC 3.1.4.4]
* PLD1 (106847524): LOW QUALITY PROTEIN: phospholipase D1 [K01115; EC 3.1.4.4]
* PLCG1 (106834358): 1-phosphatidylinositol 4,5-bisphosphate phosphodiesterase gamma-1 isoform X1 [K01116; EC 3.1.4.11]
* F2 (106844001): prothrombin [K01313; EC 3.4.21.5]
* DNM3 (106833823): dynamin-3 isoform X1 [K01528; EC 3.6.5.5]
* DNM1 (106845444): dynamin-1 isoform X1 [K01528; EC 3.6.5.5]
* PIK3R3 (106822593): phosphoinositide-3-kinase regulatory subunit alpha/beta/delta [K02649]
* PIK3R2 (106824993): LOW QUALITY PROTEIN: phosphatidylinositol 3-kinase regulatory subunit beta [K02649]
* PIK3R1 (106840141): phosphatidylinositol 3-kinase regulatory subunit alpha isoform X2 [K02649]
* PRKCA (106835567): protein kinase C alpha type isoform X1 [K02677; EC 2.7.11.13]
* HRAS (106824973): GTPase HRas isoform X1 [K02833]
* SOS1 (106825844): son of sevenless homolog 1 isoform X1 [K03099]
* SOS2 (106839506): son of sevenless homolog 2 isoform X1 [K03099]
* F2R (106824041): proteinase-activated receptor 1 [K03914]
* AGTR1 (106829436): type-1 angiotensin II receptor [K04166]
* LOC106838440 (106838440): C-X-C chemokine receptor type 2-like [K04175]
* AVPR1A (106843768): vasopressin V1a receptor [K04226]
* AVPR1B (106824142): vasopressin V1b receptor [K04227]
* AVPR2 (106825609): vasopressin V2 receptor isoform X1 [K04228]
* PTGFR (106836755): prostaglandin F2-alpha receptor [K04262]
* LPAR6 (106829683): lysophosphatidic acid receptor 6 [K04273]
* LPAR4 (106827637): lysophosphatidic acid receptor 4 [K04275]
* LPAR1 (106826903): lysophosphatidic acid receptor 1 isoform X1 [K04289]
* LPAR2 (106825461): lysophosphatidic acid receptor 2 [K04291]
* LPAR3 (106824051): lysophosphatidic acid receptor 3 [K04294]
* GNA12 (106834780): LOW QUALITY PROTEIN: guanine nucleotide-binding protein subunit alpha-12 [K04346]
* RAPGEF4 (106834741): rap guanine nucleotide exchange factor 4 isoform X2 [K04351]
* EGF (106829795): LOW QUALITY PROTEIN: pro-epidermal growth factor [K04357]
* PDGFA (106834748): platelet-derived growth factor subunit A isoform X3 [K04359]
* EGFR (106824133): epidermal growth factor receptor isoform X1 [K04361; EC 2.7.10.1]
* PDGFRA (106839051): platelet-derived growth factor receptor alpha isoform X2 [K04363; EC 2.7.10.1]
* GRB2 (106830292): growth factor receptor-bound protein 2 isoform X1 [K04364]
* RAF1 (106829345): RAF proto-oncogene serine/threonine-protein kinase isoform X1 [K04366; EC 2.7.11.1]
* 106830991: LOW QUALITY PROTEIN: RAF proto-oncogene serine/threonine-protein kinase-like [K04366; EC 2.7.11.1]
* MAP2K1 (106840602): dual specificity mitogen-activated protein kinase kinase 1 isoform X1 [K04368; EC 2.7.12.2]
* MAP2K2 (106832322): dual specificity mitogen-activated protein kinase kinase 2 [K04369; EC 2.7.12.2]
* MAPK3 (106845632): mitogen-activated protein kinase 3 [K04371; EC 2.7.11.24]
* MAPK1 (106848262): mitogen-activated protein kinase 1 [K04371; EC 2.7.11.24]
* AKT3 (106835457): RAC-gamma serine/threonine-protein kinase isoform X1 [K04456; EC 2.7.11.1]
* AKT1 (106839597): RAC-alpha serine/threonine-protein kinase [K04456; EC 2.7.11.1]
* AKT2 (106843289): RAC-beta serine/threonine-protein kinase [K04456; EC 2.7.11.1]
* RHOA (106830690): transforming protein RhoA [K04513]
* INS (139039679): insulin [K04526]
* INSR (106844524): insulin receptor isoform X2 [K04527; EC 2.7.10.1]
* GRM1 (106837226): metabotropic glutamate receptor 1 isoform X1 [K04603]
* GRM5 (106848216): metabotropic glutamate receptor 5 isoform X1 [K04604]
* GRM2 (106830749): metabotropic glutamate receptor 2 isoform X2 [K04605]
* GRM3 (106838945): metabotropic glutamate receptor 3 [K04606]
* GRM4 (106834580): metabotropic glutamate receptor 4 isoform X1 [K04607]
* GRM6 (106843704): metabotropic glutamate receptor 6 [K04608]
* GRM7 (106841759): metabotropic glutamate receptor 7 isoform X1 [K04609]
* GRM8 (106839653): metabotropic glutamate receptor 8 isoform X1 [K04610]
* GNAS (106825087): guanine nucleotide-binding protein G(s) subunit alpha isoform X1 [K04632]
* 106825115: neuroendocrine secretory protein 55 [K04632]
* GNA13 (106835353): guanine nucleotide-binding protein subunit alpha-13 [K04639]
* SPHK1 (106830329): sphingosine kinase 1 isoform X1 [K04718; EC 2.7.1.91]
* SPHK2 (106838247): sphingosine kinase 2 isoform X2 [K04718; EC 2.7.1.91]
* LOC106838436 (106838436): C-X-C chemokine receptor type 2-like isoform X1 [K05050]
* PDGFRB (106838493): platelet-derived growth factor receptor beta isoform X1 [K05089; EC 2.7.10.1]
* KIT (106839052): mast/stem cell growth factor receptor Kit isoform X1 [K05091; EC 2.7.10.1]
* AVP (123277247): vasopressin-neurophysin 2-copeptin [K05242]
* PDGFC (106833032): platelet-derived growth factor C isoform X2 [K05450]
* PDGFD (106843123): platelet-derived growth factor D isoform X1 [K05450]
* KITLG (106836514): kit ligand isoform X1 [K05461]
* FYN (106847048): tyrosine-protein kinase Fyn isoform X1 [K05703; EC 2.7.10.2]
* SYK (106839739): tyrosine-protein kinase SYK isoform X1 [K05855; EC 2.7.10.2]
* PLCB4 (106823182): 1-phosphatidylinositol 4,5-bisphosphate phosphodiesterase beta-4 [K05858; EC 3.1.4.11]
* PLCB1 (106823191): 1-phosphatidylinositol 4,5-bisphosphate phosphodiesterase beta-1 isoform X1 [K05858; EC 3.1.4.11]
* PLCB3 (106833627): LOW QUALITY PROTEIN: 1-phosphatidylinositol 4,5-bisphosphate phosphodiesterase beta-3 [K05858; EC 3.1.4.11]
* PLCB2 (106835172): 1-phosphatidylinositol 4,5-bisphosphate phosphodiesterase beta-2 isoform X1 [K05858; EC 3.1.4.11]
* PLCG2 (106832855): 1-phosphatidylinositol 4,5-bisphosphate phosphodiesterase gamma-2 [K05859; EC 3.1.4.11]
* PTK2B (106832511): protein-tyrosine kinase 2-beta isoform X1 [K05871; EC 2.7.10.2]
* SHC1 (106828516): SHC-transforming protein 1 isoform X3 [K06279]
* 106827306: immunoglobulin heavy chain [K06856]
* MTOR (106836676): serine/threonine-protein kinase mTOR isoform X3 [K07203; EC 2.7.11.1]
* TSC1 (106845368): hamartin isoform X1 [K07206]
* TSC2 (106836234): tuberin [K07207]
* RHEB (106823355): GTP-binding protein Rheb isoform X1 [K07208]
* PTPN11 (106842252): tyrosine-protein phosphatase non-receptor type 11 isoform X1 [K07293; EC 3.1.3.48]
* 106845198: tyrosine-protein phosphatase non-receptor type 11-like isoform X1 [K07293; EC 3.1.3.48]
* KRAS (106825548): GTPase KRas isoform X2 [K07827]
* 106829397: GTPase KRas [K07827]
* NRAS (106835678): GTPase NRas [K07828]
* RRAS (106824177): ras-related protein R-Ras [K07829]
* RRAS2 (106833078): ras-related protein R-Ras2 isoform X1 [K07830]
* MRAS (106838095): ras-related protein M-Ras isoform X2 [K07831]
* RALA (106841046): Ras-related protein Ral-A [K07834]
* RALB (106841827): Ras-related protein Ral-B [K07835]
* ARF1 (106821813): ADP-ribosylation factor 1 [K07937]
* 106836492: ADP-ribosylation factor 2 [K07937]
* ARF6 (106839511): ADP-ribosylation factor 6 [K07941]
* FCER1G (106827588): high affinity immunoglobulin epsilon receptor subunit gamma [K07983]
* LOC106836365 (106836365): high affinity immunoglobulin epsilon receptor subunit gamma-like isoform X2 [K07983]
* RAPGEF3 (106836844): rap guanine nucleotide exchange factor 3 isoform X3 [K08014]
* ADCY1 (106822932): adenylate cyclase type 1 isoform X1 [K08041; EC 4.6.1.1]
* ADCY2 (106823001): adenylate cyclase type 2 isoform X1 [K08042; EC 4.6.1.1]
* ADCY3 (106841140): adenylate cyclase type 3 isoform X1 [K08043; EC 4.6.1.1]
* ADCY4 (106848607): adenylate cyclase type 4 isoform X1 [K08044; EC 4.6.1.1]
* ADCY5 (106823728): LOW QUALITY PROTEIN: adenylate cyclase type 5 [K08045; EC 4.6.1.1]
* ADCY6 (106836825): adenylate cyclase type 6 isoform X1 [K08046; EC 4.6.1.1]
* ADCY7 (106824126): adenylate cyclase type 7 isoform X1 [K08047; EC 4.6.1.1]
* ADCY8 (106824833): adenylate cyclase type 8 isoform X1 [K08048; EC 4.6.1.1]
* ADCY9 (106826021): adenylate cyclase type 9 [K08049; EC 4.6.1.1]
* FCER1A (106835736): high affinity immunoglobulin epsilon receptor subunit alpha [K08089]
* MS4A2 (106844395): high affinity immunoglobulin epsilon receptor subunit beta [K08090]
* GAB2 (106842886): GRB2-associated-binding protein 2 [K08091]
* LPAR5 (106847340): lysophosphatidic acid receptor 5 [K08390]
* 123286146: ral guanine nucleotide dissociation stimulator-like [K08732]
* 123286149: ral guanine nucleotide dissociation stimulator-like [K08732]
* 123286150: ral guanine nucleotide dissociation stimulator-like [K08732]
* GAB1 (106829157): GRB2-associated-binding protein 1 isoform X1 [K09593]
* AGT (106844922): angiotensinogen [K09821]
* CXCL8 (106835113): interleukin-8 [K10030]
* AGPAT1 (106831020): 1-acyl-sn-glycerol-3-phosphate acyltransferase alpha [K13509; EC 2.3.1.51]
* AGPAT2 (106845562): 1-acyl-sn-glycerol-3-phosphate acyltransferase beta [K13509; EC 2.3.1.51]
* AGPAT3 (106824447): 1-acyl-sn-glycerol-3-phosphate acyltransferase gamma [K13523; EC 2.3.1.51, 2.3.1.-]
* AGPAT4 (106842048): 1-acyl-sn-glycerol-3-phosphate acyltransferase delta isoform X2 [K13523; EC 2.3.1.51, 2.3.1.-]
* PLA2G4F (106841342): LOW QUALITY PROTEIN: cytosolic phospholipase A2 zeta [K16342; EC 3.1.1.4]
* PLA2G4D (106841343): cytosolic phospholipase A2 delta isoform X1 [K16342; EC 3.1.1.4]
* PLA2G4E (106841344): cytosolic phospholipase A2 epsilon [K16342; EC 3.1.1.4]
* PLA2G4B (106841348): cytosolic phospholipase A2 beta isoform X2 [K16342; EC 3.1.1.4]
* PLA2G4A (106846782): cytosolic phospholipase A2 isoform X1 [K16342; EC 3.1.1.4]
* PDGFB (106836855): platelet-derived growth factor subunit B isoform X1 [K17386]
* SHC2 (106834253): LOW QUALITY PROTEIN: SHC-transforming protein 2 [K17447]
* SHC3 (106841633): LOW QUALITY PROTEIN: SHC-transforming protein 3 [K17448]
* SHC4 (106838625): SHC-transforming protein 4 [K17449]
* CYTH4 (106837586): cytohesin [K18441]
* CYTH2 (106838306): cytohesin [K18441]
* CYTH3 (106840514): cytohesin [K18441]
* CYTH1 (106845349): cytohesin [K18441]
* AGPAT5 (106841377): 1-acyl-sn-glycerol-3-phosphate acyltransferase epsilon isoform X1 [K19007; EC 2.3.1.51]
* PIK3CG (106825232): phosphatidylinositol 4,5-bisphosphate 3-kinase catalytic subunit gamma isoform [K21289; EC 2.7.1.153]
* PIK3R6 (106845727): phosphoinositide 3-kinase regulatory subunit 6 isoform X1 [K21290]
* PIK3R5 (106845751): phosphoinositide 3-kinase regulatory subunit 5 [K21290]
* DNM2 (106846633): dynamin-2 isoform X1 [K23484; EC 3.6.5.5]

Name of this pathway: Phospholipase D signaling pathway - Equus asinus (ass)
KEGG pathway eai04072
Class: Environmental Information Processing > Signal transduction
